Organism: Alternaria arborescens. Proteins placed by automatic annotation (unreviewed entries).

Sub-pathway: AMP from IMP
Step 1 of 2: adenylosuccinate synthase (EC 6.3.4.4). Genes: AA0113_g9987 (A0A4Q4QYU4)
  IMP + L-aspartate + GTP = N(6)-(1,2-dicarboxyethyl)-AMP + GDP + phosphate + 2 H(+) [RHEA:15753]
Step 2 of 2: adenylosuccinate lyase (EC 4.3.2.2). Genes: AA0113_g6784 (A0A4Q4RWD9)
  N(6)-(1,2-dicarboxyethyl)-AMP = fumarate + AMP [RHEA:16853]
  (2S)-2-[5-amino-1-(5-phospho-beta-D-ribosyl)imidazole-4-carboxamido]succinate = 5-amino-1-(5-phospho-beta-D-ribosyl)imidazole-4-carboxamide + fumarate [RHEA:23920]

Pathway: AMP biosynthesis via de novo pathway (purine metabolism) in Alternaria arborescens.
